Chorismate biosynthesis in Phyllobacterium trifolii

Class: Metabolic intermediate biosynthesis. Proteins placed by automatic annotation (unreviewed entries).

Sub-pathway: chorismate from D-erythrose 4-phosphate and phosphoenolpyruvate
Step 2 of 7: 3-dehydroquinate synthase (EC 4.2.3.4). Genes: aroB (FHS21_004705, A0A839UHK8)
  7-phospho-2-dehydro-3-deoxy-D-arabino-heptonate = 3-dehydroquinate + phosphate [RHEA:21968]
Step 3 of 7: 3-dehydroquinate dehydratase (EC 4.2.1.10). Genes: aroQ (FHS21_001805, A0A839U8T1), aroQ (FHS21_001796, A0A839U9J9), aroQ (FHS21_005248, A0A839UIU7), aroQ (FHS21_005560, A0A839UKS4)
  3-dehydroquinate = 3-dehydroshikimate + H2O [RHEA:21096]
Step 4 of 7: shikimate dehydrogenase (NADP(+)) (EC 1.1.1.25). Genes: aroE (FHS21_001986, A0A839U6E7)
  shikimate + NADP(+) = 3-dehydroshikimate + NADPH + H(+) [RHEA:17737]
Step 5 of 7: shikimate kinase (EC 2.7.1.71). Genes: aroK (FHS21_004704, A0A839UHZ8)
  shikimate + ATP = 3-phosphoshikimate + ADP + H(+) [RHEA:13121]
Step 6 of 7: 3-phosphoshikimate 1-carboxyvinyltransferase (EC 2.5.1.19). Genes: aroA (FHS21_004161, A0A839UGS7)
  3-phosphoshikimate + phosphoenolpyruvate = 5-O-(1-carboxyvinyl)-3-phosphoshikimate + phosphate [RHEA:21256]
Step 7 of 7: chorismate synthase (EC 4.2.3.5). Genes: aroC (FHS21_001185, A0A839U403)
  5-O-(1-carboxyvinyl)-3-phosphoshikimate = chorismate + phosphate [RHEA:21020]
